Organism: Salvia bowleyana
Source: MapMan bin assignment (PLAZA 5.0)

Transacting siRNA pathway (6):
SalBow5G2797 SalBow4G2024 SalBow3G0482 SalBow1G6743 SalBow1G7998 SalBow5G0521

MiRNA pathway (11):
SalBow1G7093, SalBow1G7591, SalBow2G1753, SalBow2G2363, SalBow3G0531, SalBow3G0543, SalBow5G2607, SalBow5G5569, SalBow6G1148, SalBow7G2728, SalBow8G4829

MiRNA/siRNA methyltransferase (1):
SalBow7G4118

MapMan bin: RNA processing > mRNA silencing
Identifier: 16.9
Parent bin: RNA processing
Child terms with annotated genes: RNA processing > mRNA silencing > transacting siRNA pathway (6); RNA processing > mRNA silencing > miRNA pathway (11); RNA processing > mRNA silencing > miRNA/siRNA methyltransferase (HEN1) (1)
